Organism: Oleidesulfovibrio alaskensis G20. Proteins placed by automatic annotation (unreviewed entries).

Sub-pathway: phenylpyruvate from prephenate
Step 1 of 1: prephenate dehydratase (EC 4.2.1.51); chorismate mutase (EC 5.4.99.5). Genes: Dde_3487 (Q30VL6)
  prephenate + H(+) = 3-phenylpyruvate + CO2 + H2O [RHEA:21648]
  chorismate = prephenate [RHEA:13897]

Pathway: L-phenylalanine biosynthesis (amino-acid biosynthesis) in Oleidesulfovibrio alaskensis G20.
